plasmalogen biosynthesis I (aerobic) in Fragilariopsis cylindrus
Subsystem of 16bestgem Fragilariopsis cylindrus, a genome-scale metabolic model of Fragilariopsis cylindrus. It holds 10 reactions and 28 genes.

- a long-chain fatty acyl-CoA + glycerone phosphate -> a 1-long-chain acyl-glycerone 3-phosphate + CoA in the cytosol. acyl-CoA:glycerone-phosphate O-acyltransferase, encoded by (FRACYDRAFT_180963) or (FRACYDRAFT_228682).
- a 1-long-chain acyl-glycerone 3-phosphate + a long-chain fatty alcohol -> a 1-alkyl-glycerone 3-phosphate + a long-chain fatty acid + H+ in the cytosol. 1-acyl-glycerone-3-phosphate:long-chain-alcohol O-3-phospho-2-oxopropanyltransferase, encoded by FRACYDRAFT_277073.
- a 1-alkyl-glycerone 3-phosphate + NADPH + H+ -> a 1-alkyl-sn-glycerol 3-phosphate + NADP+ in the cytosol. acyl/alkyl-DHAP reductase, encoded by (FRACYDRAFT_188570 and FRACYDRAFT_195940) or (FRACYDRAFT_229357).
- choline + ATP -> H+ + phosphocholine + ADP in the cytosol. ATP:choline phosphotransferase, encoded by (FRACYDRAFT_151285) or (FRACYDRAFT_241315) or (FRACYDRAFT_180508) or (FRACYDRAFT_165307) or (FRACYDRAFT_165007 and FRACYDRAFT_269476) or (FRACYDRAFT_165007 and FRACYDRAFT_165307 and FRACYDRAFT_155370 and FRACYDRAFT_269476).
- a 2-acyl-1-alkyl-sn-glycerol 3-phosphate + H2O -> a 2-acyl-1-alkyl-sn-glycerol + phosphate in the cytosol. RXN-17730, encoded by (FRACYDRAFT_161649 and FRACYDRAFT_149305) or (FRACYDRAFT_271986 and FRACYDRAFT_141920) or (FRACYDRAFT_154642) or (FRACYDRAFT_140961 and FRACYDRAFT_256838 and FRACYDRAFT_250568) or (FRACYDRAFT_208572).
- CDP-ethanolamine + a 2-acyl-1-alkyl-sn-glycerol -> CMP + H+ + a plasmanylethanolamine in the cytosol. RXN-17731, encoded by (FRACYDRAFT_157499) or (FRACYDRAFT_180315).
- a 2-acyl-1-alkyl-sn-glycerol + CDP-choline -> a plasmanylcholine + CMP + H+ in the cytosol. RXN-17733, encoded by (FRACYDRAFT_164141) or (FRACYDRAFT_157815) or (FRACYDRAFT_180315) or (FRACYDRAFT_157499).
- H+ + L-serine -> ethanolamine + CO2 in the cytosol. serine decarboxylase, encoded by FRACYDRAFT_194532.
- ethanolamine + ATP -> H+ + O-phosphoethanolamine + ADP in the cytosol. ATP:ethanolamine O-phosphotransferase, encoded by (FRACYDRAFT_241315) or (FRACYDRAFT_180508) or (FRACYDRAFT_151285) or (FRACYDRAFT_165007 and FRACYDRAFT_269476) or (FRACYDRAFT_165007 and FRACYDRAFT_165307 and FRACYDRAFT_155370 and FRACYDRAFT_269476) or (FRACYDRAFT_165307).
- H+ + O-phosphoethanolamine + CTP -> CDP-ethanolamine + diphosphate in the cytosol. putative ethanolamine-phosphate cytidylyltransferase, encoded by FRACYDRAFT_205852.